Membrane Lipid Metabolism in Xanthomarina gelatinilytica AK20
Subsystem of EMBL GEMs Xanthomarina gelatinilytica AK20, a genome-scale metabolic model of Xanthomarina gelatinilytica AK20. It holds 42 reactions and 29 genes.
The model file names no subsystems; reactions are grouped by the subsystem or pathway that their identifiers have in BiGG, VMH, KEGG or MetaCyc, so a group may be only a fragment of its pathway.

- 3-Oxododecanoyl-CoA + CoA => Acetyl-CoA + Decanoyl-CoA (n-C10:0CoA) in the cytosol. Acetyl-CoA C-acyltransferase (decanoyl-CoA) (r) (EC 2.3.1.9), encoded by D778_RS08900 [WP_007649840_1].
- 2 Acetyl-CoA <=> Acetoacetyl-CoA + CoA in the cytosol. Acetyl-CoA C-acetyltransferase (EC 2.3.1.9), encoded by D778_RS00090 [WP_007646427_1] or D778_RS07710 [WP_007649376_1] or D778_RS08900 [WP_007649840_1].
- Acetoacetyl-CoA + H+ + NADH <=> (S)-3-Hydroxybutanoyl-CoA + NAD+ in the cytosol. 3-hydroxyacyl-CoA dehydrogenase (acetoacetyl-CoA) (EC 1.1.1.35), encoded by D778_RS11720 [WP_007650933_1].
- (S)-3-Hydroxybutanoyl-CoA <=> Crotonoyl-CoA + H2O in the cytosol. 3-hydroxyacyl-CoA dehydratase (3-hydroxybutanoyl-CoA) (EC 4.2.1.55), encoded by D778_RS00100 [WP_007646434_1] or D778_RS02635 [WP_040491268_1].
- Butanoyl-CoA + FAD <=> Crotonoyl-CoA + FADH2 in the cytosol. Acyl-CoA dehydrogenase (butanoyl-CoA) (EC 1.3.99.3), encoded by D778_RS08555 [WP_007649704_1].
- Acetyl-CoA + Butanoyl-CoA <=> 3-Oxohexanoyl-CoA + CoA in the cytosol. Acetyl-CoA C-acyltransferase (butanoyl-CoA) (r) (EC 2.3.1.9), encoded by D778_RS08900 [WP_007649840_1].
- 3-Oxohexanoyl-CoA + H+ + NADH <=> (S)-3-Hydroxyhexanoyl-CoA + NAD+ in the cytosol. 3-hydroxyacyl-CoA dehydrogenase (3-oxohexanoyl-CoA) (EC 1.1.1.35), encoded by D778_RS08910 [WP_007649842_1] or D778_RS11720 [WP_007650933_1].
- (S)-3-Hydroxyhexanoyl-CoA <=> H2O + Trans-Hex-2-enoyl-CoA in the cytosol. 3-hydroxyacyl-CoA dehydratase (3-hydroxyhexanoyl-CoA) (EC 4.2.1.74), encoded by D778_RS00100 [WP_007646434_1] or D778_RS02635 [WP_040491268_1].
- FAD + Hexanoyl-CoA (n-C6:0CoA) <=> FADH2 + Trans-Hex-2-enoyl-CoA in the cytosol. Acyl-CoA dehydrogenase (hexanoyl-CoA) (EC 1.3.99.3), encoded by D778_RS08555 [WP_007649704_1].
- Acetyl-CoA + Hexanoyl-CoA (n-C6:0CoA) <=> 3-Oxooctanoyl-CoA + CoA in the cytosol. Acetyl-CoA C-acyltransferase (hexanoyl-CoA) (r) (EC 2.3.1.9), encoded by D778_RS08900 [WP_007649840_1].
- 3-Oxooctanoyl-CoA + H+ + NADH <=> (S)-3-Hydroxyoctanoyl-CoA + NAD+ in the cytosol. 3-hydroxyacyl-CoA dehydrogenase (3-oxooctanoyl-CoA) (EC 1.1.1.35), encoded by D778_RS08910 [WP_007649842_1] or D778_RS11720 [WP_007650933_1].
- (S)-3-Hydroxyoctanoyl-CoA <=> H2O + Trans-Oct-2-enoyl-CoA in the cytosol. 3-hydroxyacyl-CoA dehydratase (3-hydroxyoctanoyl-CoA) (EC 4.2.1.74), encoded by D778_RS00100 [WP_007646434_1] or D778_RS02635 [WP_040491268_1].
- FAD + Octanoyl-CoA (n-C8:0CoA) <=> FADH2 + Trans-Oct-2-enoyl-CoA in the cytosol. Acyl-CoA dehydrogenase (octanoyl-CoA) (EC 1.3.99.3), encoded by D778_RS08555 [WP_007649704_1].
- Acetyl-CoA + Octanoyl-CoA (n-C8:0CoA) <=> 3-Oxodecanoyl-CoA + CoA in the cytosol. Acetyl-CoA C-acyltransferase (octanoyl-CoA) (r) (EC 2.3.1.9), encoded by D778_RS08900 [WP_007649840_1].
- 3-Oxodecanoyl-CoA + H+ + NADH <=> (S)-3-Hydroxydecanoyl-CoA + NAD+ in the cytosol. 3-hydroxyacyl-CoA dehydrogenase (3-oxodecanoyl-CoA) (EC 1.1.1.35), encoded by D778_RS08910 [WP_007649842_1] or D778_RS11720 [WP_007650933_1].
- (S)-3-Hydroxydecanoyl-CoA <=> Trans-Dec-2-enoyl-CoA + H2O in the cytosol. 3-hydroxyacyl-CoA dehydratase (3-hydroxydecanoyl-CoA) (EC 4.2.1.74), encoded by D778_RS00100 [WP_007646434_1] or D778_RS02635 [WP_040491268_1].
- Decanoyl-CoA (n-C10:0CoA) + FAD <=> Trans-Dec-2-enoyl-CoA + FADH2 in the cytosol. Acyl-CoA dehydrogenase (decanoyl-CoA) (EC 1.3.99.3), encoded by D778_RS08555 [WP_007649704_1].
- Acetyl-CoA + Dodecanoyl-CoA (n-C12:0CoA) <=> 3-Oxotetradecanoyl-CoA + CoA in the cytosol. Acetyl-CoA C-acyltransferase (dodecanoyl-CoA) (r) (EC 2.3.1.9), encoded by D778_RS08900 [WP_007649840_1].
- 3-Oxotetradecanoyl-CoA + H+ + NADH <=> (S)-3-Hydroxytetradecanoyl-CoA + NAD+ in the cytosol. 3-hydroxyacyl-CoA dehydrogenase (3-oxotetradecanoyl-CoA) (EC 1.1.1.35), encoded by D778_RS08910 [WP_007649842_1] or D778_RS11720 [WP_007650933_1].
- (S)-3-Hydroxytetradecanoyl-CoA <=> H2O + Trans-Tetradec-2-enoyl-CoA in the cytosol. 3-hydroxyacyl-CoA dehydratase (3-hydroxytetradecanoyl-CoA) (EC 4.2.1.74), encoded by D778_RS00100 [WP_007646434_1] or D778_RS02635 [WP_040491268_1].
- FAD + Tetradecanoyl-CoA (n-C14:0CoA) <=> FADH2 + Trans-Tetradec-2-enoyl-CoA in the cytosol. Acyl-CoA dehydrogenase (tetradecanoyl-CoA) (EC 1.3.99.3), encoded by D778_RS08555 [WP_007649704_1].
- Tetradecenoyl-CoA (n-C14:1CoA) <=> Trans-Tetradec-2-enoyl-CoA in the cytosol. 3-cis-2-trans-enoyl-CoA isomerase (EC 5.3.3.8), encoded by D778_RS00100 [WP_007646434_1] or D778_RS02635 [WP_040491268_1].
- Acetyl-CoA + Tetradecanoyl-CoA (n-C14:0CoA) <=> 3-Oxohexadecanoyl-CoA + CoA in the cytosol. Acetyl-CoA C-acyltransferase (tetradecanoyl-CoA) (r) (EC 2.3.1.9), encoded by D778_RS08900 [WP_007649840_1].
- 3-Oxohexadecanoyl-CoA + H+ + NADH <=> (S)-3-Hydroxyhexadecanoyl-CoA + NAD+ in the cytosol. 3-hydroxyacyl-CoA dehydrogenase (3-oxohexadecanoyl-CoA) (EC 1.1.1.35), encoded by D778_RS08910 [WP_007649842_1] or D778_RS11720 [WP_007650933_1].
- (S)-3-Hydroxyhexadecanoyl-CoA <=> H2O + Trans-Hexadec-2-enoyl-CoA in the cytosol. 3-hydroxyacyl-CoA dehydratase (3-hydroxyhexadecanoyl-CoA) (EC 4.2.1.74), encoded by D778_RS00100 [WP_007646434_1] or D778_RS02635 [WP_040491268_1].
- FAD + Palmitoyl-CoA (n-C16:0CoA) <=> FADH2 + Trans-Hexadec-2-enoyl-CoA in the cytosol. Acyl-CoA dehydrogenase (hexadecanoyl-CoA) (EC 1.3.99.3), encoded by D778_RS08555 [WP_007649704_1].
- Hexadecenoyl-CoA (n-C16:1CoA) <=> Trans-Hexadec-2-enoyl-CoA in the cytosol. 3-cis-2-trans-enoyl-CoA isomerase (EC 5.3.3.8), encoded by D778_RS00100 [WP_007646434_1] or D778_RS02635 [WP_040491268_1].
- 3-Oxooctadecanoyl-CoA + CoA <=> Acetyl-CoA + Palmitoyl-CoA (n-C16:0CoA) in the cytosol. Acetyl-CoA acyltransferase (hexadecanoyl-CoA), (r), no gene assigned.
- Acetyl-CoA + ATP + Bicarbonate => ADP + H+ + Malonyl-CoA + Phosphate in the cytosol. Acetyl-CoA carboxylase (EC 6.4.1.2), encoded by (D778_RS13105 [WP_007651530_1] and D778_RS13115 [WP_007651532_1]) or (accC [WP_007647172_1] and accB [WP_007647173_1] and accD [WP_007648343_1] and D778_RS12945 [WP_007651466_1]).
- Acyl carrier protein + Malonyl-CoA <=> CoA + Malonyl-[acyl-carrier protein] in the cytosol. Malonyl-CoA-ACP transacylase (EC 2.3.1.86), encoded by fabD [WP_007647962_1] or (D778_RS01750 [WP_007647141_1] and fabD [WP_007647962_1]) or (D778_RS02895 [WP_007647495_1] and fabD [WP_007647962_1]).
- Acetyl-ACP + H+ + Malonyl-[acyl-carrier protein] => Acyl carrier protein + Acetoacetyl-ACP + CO2 in the cytosol. Beta-ketoacyl-ACP synthase (EC 2.3.1.86), encoded by D778_RS01415 [WP_007647007_1] or fabF [WP_007647142_1] or D778_RS01850 [WP_007647174_1] or D778_RS02840 [WP_007647484_1] or D778_RS02820 [WP_040491281_1] or D778_RS02900 [WP_040491284_1] or (fabF [WP_007647142_1] and D778_RS10795 [WP_007650562_1]).
- Acyl carrier protein + Acetyl-CoA <=> Acetyl-ACP + CoA in the cytosol. Acetyl-CoA ACP transacylase (EC 2.3.1.86), encoded by fabF [WP_007647142_1] or D778_RS01850 [WP_007647174_1] or D778_RS05455 [WP_007648507_1] or D778_RS10795 [WP_007650562_1] or D778_RS02820 [WP_040491281_1] or darB [WP_040491282_1] or D778_RS02900 [WP_040491284_1] or (D778_RS01750 [WP_007647141_1] and D778_RS05455 [WP_007648507_1]) or (D778_RS02895 [WP_007647495_1] and darB [WP_040491282_1]).
- Acetyl-CoA + H+ + Malonyl-[acyl-carrier protein] => Acetoacetyl-ACP + CO2 + CoA in the cytosol. Beta-ketoacyl-ACP synthase (2) (EC 2.3.1.180), encoded by fabF [WP_007647142_1] or D778_RS01850 [WP_007647174_1] or D778_RS05455 [WP_007648507_1] or D778_RS02820 [WP_040491281_1] or darB [WP_040491282_1] or (fabF [WP_007647142_1] and D778_RS10795 [WP_007650562_1]).
- Dodecanoyl-ACP (n-C12:0ACP) + 2 H+ + Malonyl-[acyl-carrier protein] + NADPH => (R)-3-Hydroxytetradecanoyl-[acyl-carrier protein] + Acyl carrier protein + CO2 + NADP+ in the cytosol. 3-hydroxy-myristoyl-ACP synthesis, encoded by (fabF [WP_007647142_1] and fabG [WP_007649246_1]) or (fabG [WP_007649246_1] and D778_RS02900 [WP_040491284_1]) or (fabF [WP_007647142_1] and fabG [WP_007649246_1] and D778_RS10795 [WP_007650562_1]) or (fabF [WP_007647142_1] and D778_RS08425 [WP_007649662_1] and D778_RS10795 [WP_007650562_1]) or (fabF [WP_007647142_1] and D778_RS08685 [WP_007649747_1] and D778_RS10795 [WP_007650562_1]).
- H+ + Malonyl-[acyl-carrier protein] => Acetyl-ACP + CO2 in the cytosol. Malonyl-ACP decarboxylase (EC 4.1.1.87), encoded by D778_RS01415 [WP_007647007_1] or fabF [WP_007647142_1] or D778_RS01850 [WP_007647174_1] or D778_RS02820 [WP_040491281_1] or D778_RS02900 [WP_040491284_1].
- Dodecanoyl-CoA (n-C12:0CoA) + FAD => Trans-Dodec-2-enoyl-CoA + FADH2 in the cytosol. Acyl-CoA dehydrogenase (dodecanoyl-CoA) (EC 1.3.99.3), encoded by D778_RS08555 [WP_007649704_1].
- (S)-3-Hydroxydodecanoyl-CoA <=> Trans-Dodec-2-enoyl-CoA + H2O in the cytosol. 3-hydroxyacyl-CoA dehydratase (3-hydroxydodecanoyl-CoA) (EC 4.2.1.74), encoded by D778_RS00100 [WP_007646434_1] or D778_RS02635 [WP_040491268_1].
- FAD + Stearoyl-CoA (n-C18:0CoA) <=> FADH2 + Trans-Octadec-2-enoyl-CoA in the cytosol. Acyl-CoA dehydrogenase (octadecanoyl-CoA), encoded by D778_RS08555 [WP_007649704_1].
- Octadecenoyl-CoA (n-C18:1CoA) <=> Trans-Octadec-2-enoyl-CoA in the cytosol. 3-cis-2-trans-enoyl-CoA isomerase (EC 5.3.3.8), encoded by D778_RS00100 [WP_007646434_1] or D778_RS02635 [WP_040491268_1].
- (S)-3-Hydroxyoctadecanoyl-CoA <=> H2O + Trans-Octadec-2-enoyl-CoA in the cytosol. 3-hydroxyacyl-CoA dehydratase (3-hydroxyoctadecanoyl-CoA) (EC 4.2.1.134), encoded by D778_RS00100 [WP_007646434_1] or D778_RS02635 [WP_040491268_1].
- 3-Oxododecanoyl-CoA + H+ + NADH <=> (S)-3-Hydroxydodecanoyl-CoA + NAD+ in the cytosol. 3-hydroxyacyl-CoA dehydrogenase (3-oxododecanoyl-CoA) (EC 1.1.1.35), encoded by D778_RS08910 [WP_007649842_1] or D778_RS11720 [WP_007650933_1].
- 3-Oxooctadecanoyl-CoA + H+ + NADH <=> (S)-3-Hydroxyoctadecanoyl-CoA + NAD+ in the cytosol. 3-hydroxyacyl-CoA dehydrogenase (3-oxooctadecanoyl-CoA), peroxisomal (EC 1.1.1.35), encoded by D778_RS11720 [WP_007650933_1].

Genes: D778_RS00090, D778_RS07710, D778_RS08900, D778_RS13105, D778_RS13115, accC, accB, accD, D778_RS12945, D778_RS08555, fabF, D778_RS01850, D778_RS05455, D778_RS10795, D778_RS02820, darB, D778_RS02900, D778_RS01750, D778_RS02895, D778_RS00100, D778_RS02635, D778_RS11720, D778_RS08910, D778_RS01415, D778_RS02840, fabG, D778_RS08425, D778_RS08685, fabD